Riboflavin metabolism - Legionella oakridgensis
KEGG pathway lok00740
Organism: Legionella oakridgensis (Prokaryotes > Bacteria > other Gammaproteobacteria > Legionella)
Derived from the reference map by orthology, which does not show that the pathway is active here.
Class: Metabolism > Metabolism of cofactors and vitamins

## Riboflavin biosynthesis, plants and bacteria, GTP => riboflavin/FMN/FAD (module M00125, partly present)
1) GTP => 2,5-Diamino-6-(5-phospho-D-ribosylamino)pyrimidin-4(3H)-one. GTP + 4 H2O <=> Formate + 2,5-Diamino-6-(5-phospho-D-ribosylamino)pyrimidin-4(3H)-one + 2 Orthophosphate (R00425, EC 3.5.4.25). Catalysed by 3,4-dihydroxy 2-butanone 4-phosphate synthase / GTP cyclohydrolase II: Loa_01439.
2) 2,5-Diamino-6-(5-phospho-D-ribosylamino)pyrimidin-4(3H)-one => 5-Amino-6-(5'-phosphoribosylamino)uracil. 2,5-Diamino-6-(5-phospho-D-ribosylamino)pyrimidin-4(3H)-one + H2O <=> 5-Amino-6-(5'-phosphoribosylamino)uracil + Ammonia (R03459, EC 3.5.4.26). Catalysed by diaminohydroxyphosphoribosylaminopyrimidine deaminase / 5-amino-6-(5-phosphoribosylamino)uracil reductase: ribD (Loa_01437).
3) 5-Amino-6-(5'-phosphoribosylamino)uracil => 5-Amino-6-(5'-phospho-D-ribitylamino)uracil. 5-Amino-6-(5'-phospho-D-ribitylamino)uracil + NADP+ <=> 5-Amino-6-(5'-phosphoribosylamino)uracil + NADPH + H+ (R03458, EC 1.1.1.193). Catalysed by diaminohydroxyphosphoribosylaminopyrimidine deaminase / 5-amino-6-(5-phosphoribosylamino)uracil reductase: ribD.
4) 5-Amino-6-(5'-phospho-D-ribitylamino)uracil => 5-Amino-6-(1-D-ribitylamino)uracil. Reaction R07280. No gene is listed for this step.
5) New starting compound: D-Ribulose 5-phosphate => L-3,4-Dihydroxybutan-2-one 4-phosphate. D-Ribulose 5-phosphate <=> L-3,4-Dihydroxybutan-2-one 4-phosphate + Formate (R07281, EC 4.1.99.12). Catalysed by 3,4-dihydroxy 2-butanone 4-phosphate synthase / GTP cyclohydrolase II: Loa_01439.
6) 5-Amino-6-(1-D-ribitylamino)uracil + L-3,4-Dihydroxybutan-2-one 4-phosphate => 6,7-Dimethyl-8-(D-ribityl)lumazine. 5-Amino-6-(1-D-ribitylamino)uracil + L-3,4-Dihydroxybutan-2-one 4-phosphate <=> 6,7-Dimethyl-8-(D-ribityl)lumazine + 2 H2O + Orthophosphate (R04457, EC 2.5.1.78). Catalysed by 6,7-dimethyl-8-ribityllumazine synthase: Loa_01441.
7) 6,7-Dimethyl-8-(D-ribityl)lumazine => Riboflavin. 2 6,7-Dimethyl-8-(D-ribityl)lumazine <=> Riboflavin + 5-Amino-6-(1-D-ribitylamino)uracil (R00066, EC 2.5.1.9). Catalysed by riboflavin synthase: Loa_01438.
8) Riboflavin => FMN. ATP + Riboflavin <=> ADP + FMN (R00549, EC 2.7.1.26). Catalysed by riboflavin kinase / FMN adenylyltransferase: Loa_01167.
9) FMN => FAD. ATP + FMN <=> Diphosphate + FAD (R00161, EC 2.7.7.2). Catalysed by riboflavin kinase / FMN adenylyltransferase: Loa_01167.

## Further reactions
- Dimethylallyl phosphate + Reduced FMN => Prenylated FMNH2. Dimethylallyl phosphate + Reduced FMN <=> Prenylated FMNH2 + Orthophosphate (R11225, EC 2.5.1.129). Catalysed by flavin prenyltransferase: Loa_02928.
- Prenol => Dimethylallyl phosphate. Prenol + ATP <=> Dimethylallyl phosphate + ADP (R12897, EC 2.7.1.-). Catalysed by hydroxyethylthiazole kinase: Loa_01483.
